Pathway: Valine, leucine and isoleucine biosynthesis - Streptomyces deccanensis
KEGG pathway sdec00290
Organism: Streptomyces deccanensis (Prokaryotes > Bacteria > Actinomycetota > Streptomyces)
Derived from the reference map by orthology, which does not show that the pathway is active here.
Class: Metabolism > Amino acid metabolism

[Valine/isoleucine biosynthesis, pyruvate => valine / 2-oxobutanoate => isoleucine (module M00019, complete in this genome)]
1) Pyruvate => (S)-2-Acetolactate. (S)-2-Acetolactate + CO2 <=> 2 Pyruvate (R00226, EC 2.2.1.6). Catalysed by acetolactate synthase I/II/III large subunit: L3078_16790, L3078_40040, L3078_32065; acetolactate synthase I/III small subunit: ilvN (L3078_32070).
2) (S)-2-Acetolactate <=> 3-Hydroxy-3-methyl-2-oxobutanoic acid (R05071, EC 1.1.1.86). Catalysed by ketol-acid reductoisomerase: ilvC (L3078_32075), L3078_04900.
3) 3-Hydroxy-3-methyl-2-oxobutanoic acid <=> (R)-2,3-Dihydroxy-3-methylbutanoate. (R)-2,3-Dihydroxy-3-methylbutanoate + NADP+ <=> 3-Hydroxy-3-methyl-2-oxobutanoic acid + NADPH + H+ (R04440, EC 1.1.1.86). Catalysed by ketol-acid reductoisomerase: ilvC, L3078_04900.
  Alternative to steps 2-3: (S)-2-Acetolactate => (R)-2,3-Dihydroxy-3-methylbutanoate. (R)-2,3-Dihydroxy-3-methylbutanoate + NADP+ <=> (S)-2-Acetolactate + NADPH + H+ (R04439, EC 1.1.1.86). Catalysed by ketol-acid reductoisomerase: ilvC, L3078_04900.
4) (R)-2,3-Dihydroxy-3-methylbutanoate => 3-Methyl-2-oxobutanoic acid. (R)-2,3-Dihydroxy-3-methylbutanoate <=> 3-Methyl-2-oxobutanoic acid + H2O (R04441, EC 4.2.1.9). Catalysed by dihydroxy-acid dehydratase: ilvD (L3078_26870).
5) 3-Methyl-2-oxobutanoic acid => L-Valine. L-Valine + 2-Oxoglutarate <=> 3-Methyl-2-oxobutanoic acid + L-Glutamate (R01214, EC 2.6.1.42). Catalysed by branched-chain amino acid aminotransferase: L3078_32145, L3078_08770.
6) New starting compound: 2-Oxobutanoate => (S)-2-Aceto-2-hydroxybutanoate. Pyruvate + 2-Oxobutanoate <=> (S)-2-Aceto-2-hydroxybutanoate + CO2 (R08648, EC 2.2.1.6). Catalysed by acetolactate synthase I/II/III large subunit: L3078_16790, L3078_40040, L3078_32065; acetolactate synthase I/III small subunit: ilvN.
7) (S)-2-Aceto-2-hydroxybutanoate <=> (R)-3-Hydroxy-3-methyl-2-oxopentanoate (R05069, EC 1.1.1.86). Catalysed by ketol-acid reductoisomerase: ilvC, L3078_04900.
8) (R)-3-Hydroxy-3-methyl-2-oxopentanoate <=> (R)-2,3-Dihydroxy-3-methylpentanoate. (R)-2,3-Dihydroxy-3-methylpentanoate + NADP+ <=> (R)-3-Hydroxy-3-methyl-2-oxopentanoate + NADPH + H+ (R05068, EC 1.1.1.86). Catalysed by ketol-acid reductoisomerase: ilvC, L3078_04900.
9) (R)-2,3-Dihydroxy-3-methylpentanoate => (S)-3-Methyl-2-oxopentanoic acid. (R)-2,3-Dihydroxy-3-methylpentanoate <=> (S)-3-Methyl-2-oxopentanoic acid + H2O (R05070, EC 4.2.1.9). Catalysed by dihydroxy-acid dehydratase: ilvD.
10) (S)-3-Methyl-2-oxopentanoic acid => L-Isoleucine. L-Isoleucine + 2-Oxoglutarate <=> (S)-3-Methyl-2-oxopentanoic acid + L-Glutamate (R02199, EC 2.6.1.42). Catalysed by branched-chain amino acid aminotransferase: L3078_32145, L3078_08770.

[Leucine biosynthesis, 2-oxoisovalerate => 2-oxoisocaproate (module M00432, complete in this genome)]
1) 3-Methyl-2-oxobutanoic acid + Acetyl-CoA => alpha-Isopropylmalate. alpha-Isopropylmalate + CoA <=> Acetyl-CoA + 3-Methyl-2-oxobutanoic acid + H2O (R01213, EC 2.3.3.13). Catalysed by 2-isopropylmalate synthase: leuA (L3078_15190), cimA (L3078_32150).
2) alpha-Isopropylmalate <=> (2R,3S)-3-Isopropylmalate. alpha-Isopropylmalate <=> 2-Isopropylmaleate + H2O (R03968, EC 4.2.1.33). Catalysed by 3-isopropylmalate/(R)-2-methylmalate dehydratase large subunit: leuC (L3078_32280); 3-isopropylmalate/(R)-2-methylmalate dehydratase small subunit: leuD (L3078_32285). Then: (2R,3S)-3-Isopropylmalate <=> 2-Isopropylmaleate + H2O (R04001, EC 4.2.1.33). Catalysed by 3-isopropylmalate/(R)-2-methylmalate dehydratase large subunit: leuC; 3-isopropylmalate/(R)-2-methylmalate dehydratase small subunit: leuD.
3) (2R,3S)-3-Isopropylmalate => 4-Methyl-2-oxopentanoate. (2R,3S)-3-Isopropylmalate + NAD+ <=> (2S)-2-Isopropyl-3-oxosuccinate + NADH + H+ (R04426, EC 1.1.1.85). Catalysed by 3-isopropylmalate dehydrogenase: L3078_32140, L3078_00440. Then: 4-Methyl-2-oxopentanoate + CO2 <=> (2S)-2-Isopropyl-3-oxosuccinate (R01652). Non-enzymatic.

[Isoleucine biosynthesis, pyruvate => 2-oxobutanoate (module M00535, partly present)]
1) Pyruvate => (R)-2-Methylmalate. Reaction R07399. No gene is listed for this step.
2) (R)-2-Methylmalate => 2-Methylmaleate. (R)-2-Methylmalate <=> 2-Methylmaleate + H2O (R03896, EC 4.2.1.35). Catalysed by 3-isopropylmalate/(R)-2-methylmalate dehydratase large subunit: leuC; 3-isopropylmalate/(R)-2-methylmalate dehydratase small subunit: leuD.
3) 2-Methylmaleate => D-erythro-3-Methylmalate. 2-Methylmaleate + H2O <=> D-erythro-3-Methylmalate (R03898, EC 4.2.1.35). Catalysed by 3-isopropylmalate/(R)-2-methylmalate dehydratase large subunit: leuC; 3-isopropylmalate/(R)-2-methylmalate dehydratase small subunit: leuD.
4) D-erythro-3-Methylmalate => 2-Oxobutanoate. 2-Oxobutanoate + CO2 + NADH + H+ <=> D-erythro-3-Methylmalate + NAD+ (R00994, EC 1.1.1.85). Catalysed by 3-isopropylmalate dehydrogenase: L3078_32140, L3078_00440.

[Further reactions]
  L-Threonine => 2-Oxobutanoate. L-Threonine <=> 2-Oxobutanoate + Ammonia (R00996, EC 4.3.1.19). Catalysed by threonine dehydratase: ilvA (L3078_29425), L3078_41695.
  3-Methyl-2-oxobutanoic acid <=> L-Valine. L-Valine + Pyruvate <=> 3-Methyl-2-oxobutanoic acid + L-Alanine (R01215, EC 2.6.1.66). Catalysed by alanine-synthesizing transaminase: L3078_29605, L3078_37085.
  L-Leucine <=> 4-Methyl-2-oxopentanoate. L-Leucine + 2-Oxoglutarate <=> 4-Methyl-2-oxopentanoate + L-Glutamate (R01090, EC 2.6.1.42). Catalysed by branched-chain amino acid aminotransferase: L3078_32145, L3078_08770.

[Modules complete in this genome]
  Valine/isoleucine biosynthesis, pyruvate => valine / 2-oxobutanoate => isoleucine (M00019)
  Isoleucine biosynthesis, threonine => 2-oxobutanoate => isoleucine (M00570)
  Leucine biosynthesis, 2-oxoisovalerate => 2-oxoisocaproate (M00432)
